Tetrahydrofolate interconversion in Aspergillus sclerotioniger CBS 115572

Class: One-carbon metabolism. Proteins placed by automatic annotation (unreviewed entries).

Member: glycine hydroxymethyltransferase (EC 2.1.2.1). Genes: BO94DRAFT_491840 (A0A317WPI5), BO94DRAFT_460515 (A0A317X8V8)
  (6R)-5,10-methylene-5,6,7,8-tetrahydrofolate + glycine + H2O = (6S)-5,6,7,8-tetrahydrofolate + L-serine [RHEA:15481]
Other members. Genes: BO94DRAFT_540254 (A0A317V9A5), BO94DRAFT_468065 (A0A317WEL3), BO94DRAFT_466963 (A0A317WK34)
